# External stimuli response > toxic compounds > arsenic

Organism: Digitaria exilis
Source: MapMan bin assignment (PLAZA 5.0)

External stimuli response > toxic compounds > arsenic > arsenate reductase (ACR2) (4):
- Dexi9A01G0029810
- Dexi9A01G0049530
- Dexi9B01G0028680
- Dexi9B01G0049050

External stimuli response > toxic compounds > arsenic > arsenate reductase (HAC) (12):
- Dexi4B01G0023240
- Dexi1A01G0000370
- Dexi1A01G0000390
- Dexi1A01G0004580
- DexiUA01G0008500
- Dexi1B01G0000280
- Dexi1B01G0000260
- Dexi4A01G0023860
- Dexi4A01G0023890
- Dexi2A01G0017060
- Dexi2B01G0015980
- Dexi4B01G0023260

External stimuli response > toxic compounds > arsenic > glutathione-mediated detoxification (13):
Dexi2A01G0037630 Dexi2B01G0036650 Dexi5A01G0002430 Dexi5A01G0002440 Dexi5B01G0002490 Dexi5B01G0002500 Dexi9A01G0039210 Dexi9A01G0039220 Dexi9B01G0038170 Dexi9B01G0038180 Dexi9B01G0038190 DexiUA01G0011090 DexiUA01G0011590

External stimuli response > toxic compounds > arsenic > vacuolar sequestration (1):
- Dexi7B01G0019940

Identifier: 26.7.2
Parent bin: External stimuli response > toxic compounds
Child terms with annotated genes: External stimuli response > toxic compounds > arsenic > arsenate reductase (ACR2) (4); External stimuli response > toxic compounds > arsenic > arsenate reductase (HAC) (12); External stimuli response > toxic compounds > arsenic > glutathione-mediated detoxification (13); External stimuli response > toxic compounds > arsenic > vacuolar sequestration (1)
